Pyridoxal 5'-phosphate salvage in Pseudidiomarina aquimaris

Class: Cofactor metabolism. Proteins placed by automatic annotation (unreviewed entries).

Sub-pathway: pyridoxal 5'-phosphate from pyridoxine 5'-phosphate
Step 1 of 1: pyridoxal 5'-phosphate synthase (EC 1.4.3.5). Genes: pdxH (CWE21_09230, A0A432XF40)
  pyridoxine 5'-phosphate + O2 = pyridoxal 5'-phosphate + H2O2 [RHEA:15149]
  pyridoxamine 5'-phosphate + O2 + H2O = pyridoxal 5'-phosphate + H2O2 + NH4(+) [RHEA:15817]
